16bestgem Dictyota dichotoma MALE: glycolysis V (Pyrococcus)
Organism: Dictyota dichotoma
7 reactions and 43 genes.

- 2-phospho-D-glycerate ⇌ phosphoenolpyruvate + H2O in the cytosol. 2-Phospho-D-glycerate hydro-lyase, encoded by (D_dichotoma_M_contig3076_10634_1) or (D_dichotoma_M_contig65_17428_1) or (D_dichotoma_M_contig259_8925_1) or (D_dichotoma_M_contig2030_6477_1).
- H+ + phosphoenolpyruvate + ADP → pyruvate + ATP in the cytosol. ATP:pyruvate O2-phosphotransferase, encoded by (D_dichotoma_M_contig259_8924_1) or (D_dichotoma_M_contig1367_2730_1) or (D_dichotoma_M_contig100_86_1) or (D_dichotoma_M_contig412_13454_1) or (D_dichotoma_M_contig2034_6498_1).
- 2-phospho-D-glycerate ⇌ 3-phospho-D-glycerate in the cytosol. 2-Phospho-D-glycerate 2,3-phosphomutase, encoded by (D_dichotoma_M_contig277_9538_1) or (D_dichotoma_M_contig2072_6666_1) or (D_dichotoma_M_contig3_10387_1) or (D_dichotoma_M_contig102_259_1) or (D_dichotoma_M_contig408_13356_1) or (D_dichotoma_M_contig21_6850_1) or (D_dichotoma_M_contig708_17983_1) or (D_dichotoma_M_contig3658_12277_1) or (D_dichotoma_M_contig93_20045_1 and D_dichotoma_M_contig277_9538_1).
- β-D-fructofuranose 1,6-bisphosphate ⇌ D-glyceraldehyde 3-phosphate + glycerone phosphate in the cytosol. 1,6-Diphosphofructose aldolase, encoded by (D_dichotoma_M_contig313_10818_1) or (D_dichotoma_M_contig794_18764_1) or (D_dichotoma_M_contig898_19731_1) or (D_dichotoma_M_contig3791_12600_1) or (D_dichotoma_M_contig1143_1202_1) or (D_dichotoma_M_contig14_2954_1) or (D_dichotoma_M_contig688_17747_1) or (D_dichotoma_M_contig834_19155_1 and D_dichotoma_M_contig834_19154_1) or (D_dichotoma_M_contig1105_922_1) or (D_dichotoma_M_contig834_19155_1 and D_dichotoma_M_contig834_19154_1 and D_dichotoma_M_contig1105_922_1) or (D_dichotoma_M_contig54_16003_1) or (D_dichotoma_M_contig14_2954_1 and D_dichotoma_M_contig1139_1165_1) or (D_dichotoma_M_contig19_5760_1 and D_dichotoma_M_contig19_5761_1).
- D-glyceraldehyde 3-phosphate ⇌ glycerone phosphate in the cytosol. D-Glyceraldehyde-3-phosphate ketol-isomerase, encoded by (D_dichotoma_M_contig430_13886_1) or (D_dichotoma_M_contig1925_5891_1) or (D_dichotoma_M_contig417_13582_1 and D_dichotoma_M_contig1203_1650_1) or (D_dichotoma_M_contig1203_1650_1) or (D_dichotoma_M_contig417_13582_1) or (D_dichotoma_M_contig159_4091_1).
- α-D-glucose 6-phosphate ⇌ β-D-fructofuranose 6-phosphate in the cytosol. beta-D-Glucose 6-phosphate ketol-isomerase, encoded by (D_dichotoma_M_contig1799_5246_1) or (D_dichotoma_M_contig173_4937_1) or (D_dichotoma_M_contig144_3215_1) or (D_dichotoma_M_contig1799_5246_1 and D_dichotoma_M_contig173_4937_1) or (D_dichotoma_M_contig819_19005_1).
- D-glucopyranose + ADP → D-glucopyranose 6-phosphate + AMP + H+ in the cytosol. ADP:D-glucose 6-phosphotransferase, encoded by (D_dichotoma_M_contig702_17931_1) or (D_dichotoma_M_contig463_14566_1).

Genes: D_dichotoma_M_contig3076_10634_1, D_dichotoma_M_contig65_17428_1, D_dichotoma_M_contig259_8925_1, D_dichotoma_M_contig2030_6477_1, D_dichotoma_M_contig277_9538_1, D_dichotoma_M_contig2072_6666_1, D_dichotoma_M_contig3_10387_1, D_dichotoma_M_contig102_259_1, D_dichotoma_M_contig408_13356_1, D_dichotoma_M_contig21_6850_1, D_dichotoma_M_contig708_17983_1, D_dichotoma_M_contig3658_12277_1, D_dichotoma_M_contig93_20045_1, D_dichotoma_M_contig313_10818_1, D_dichotoma_M_contig794_18764_1, D_dichotoma_M_contig898_19731_1, D_dichotoma_M_contig3791_12600_1, D_dichotoma_M_contig1143_1202_1, D_dichotoma_M_contig14_2954_1, D_dichotoma_M_contig688_17747_1, D_dichotoma_M_contig834_19155_1, D_dichotoma_M_contig834_19154_1, D_dichotoma_M_contig1105_922_1, D_dichotoma_M_contig54_16003_1, D_dichotoma_M_contig1139_1165_1, D_dichotoma_M_contig19_5760_1, D_dichotoma_M_contig19_5761_1, D_dichotoma_M_contig259_8924_1, D_dichotoma_M_contig1367_2730_1, D_dichotoma_M_contig100_86_1, D_dichotoma_M_contig412_13454_1, D_dichotoma_M_contig2034_6498_1, D_dichotoma_M_contig1799_5246_1, D_dichotoma_M_contig173_4937_1, D_dichotoma_M_contig144_3215_1, D_dichotoma_M_contig819_19005_1, D_dichotoma_M_contig702_17931_1, D_dichotoma_M_contig463_14566_1, D_dichotoma_M_contig430_13886_1, D_dichotoma_M_contig1925_5891_1, D_dichotoma_M_contig417_13582_1, D_dichotoma_M_contig1203_1650_1, D_dichotoma_M_contig159_4091_1